Organism: Rhodococcoides kyotonense. Proteins placed by automatic annotation (unreviewed entries).

Member: ethanolamine ammonia-lyase (EC 4.3.1.7). Genes: eutB (A3K89_14350, A0A177Y6B7), eutC (A3K89_14345, A0A177Y6C1), eutC (SAMN05421642_103296, A0A239FHV0), eutB (SAMN05421642_103297, A0A239FIK6), eutB (SAMN05421642_13510, A0A239NC13), eutC (SAMN05421642_1359, A0A239NE83)
  ethanolamine = acetaldehyde + NH4(+) [RHEA:15313]

Pathway: ethanolamine degradation (amine and polyamine degradation) in Rhodococcoides kyotonense.
